Toll-like receptor signaling pathway - Mugil cephalus (flathead mullet)
KEGG pathway mcep04620
Organism: Mugil cephalus (flathead mullet) (Eukaryotes > Animals > Fishes > other Teleostei)
Genes are placed on KEGG's reference pathway by orthology. The organism may not use every step.
Class: Organismal Systems > Immune system

Interactions and regulation (reference wiring, genes placed by orthology)
- Key: -> activation, -| inhibition, => induced expression, =| repressed expression, --- binding, -+- dissociation, ..> indirect effect, -/- lost interaction, ... state change.
- tlr1 --- tlr2 group (tlr2, tlr18, 125003751 [TLR2], 125023802 [TLR2])
- tlr2 group -> 124998073 [RAC1]/125023006 [RAC1]; the complex of myd88 + tollip + 125013650 [TIRAP]
- 124998073 [RAC1]/125023006 [RAC1] -> pik3cb group (pik3cb, pik3cd, pik3r1, pik3r3b, pik3r2, 125009384 [PIK3CA_B_D], 125010793 [PIK3CA_B_D], 125009744 [PIK3R1_2_3], 125011199 [PIK3R1_2_3], 125012779 [PIK3R1_2_3])
- pik3cb group -> akt3b group (akt3b, akt2, akt3a, akt1, 125020875 [AKT]) (indirect effect)
- akt3b group -> nfkb1/rela (indirect effect)
- nfkb1/rela => tnfa; 125011696 [IL1B]; zmp:0000001127 group (zmp:0000001127, il12a, il12ba, il12b2, il12bb); cxcl19/125004253 [IL8]; ccl35.1
- myd88 -> fadd; the complex of irak1 + irak4
- fadd -> casp10
- the complex of irak1 + irak4 -> traf6
- traf6 -> map3k7
- map3k7 -> ikbkb; map2k6/124998191 [MAP2K6]; map2k4a/map2k4b/map2k7 (phosphorylation)
- ikbkb phosphorylates nfkbiab/124999499 [NFKBIA]
- nfkbiab/124999499 [NFKBIA] -| nfkb1/rela
- map2k4a/map2k4b/map2k7 phosphorylates mapk10 group (mapk10, mapk9, mapk8a, mapk8b)
- mapk10 group phosphorylates fosaa group (fosaa, june, jun, 124999159 [FOS], 124999160 [FOS], 125010340 [JUN])
- fosaa group => tnfa; 125011696 [IL1B]; zmp:0000001127 group; cxcl19/125004253 [IL8]; ccl35.1
- map2k6/124998191 [MAP2K6] phosphorylates mapk14a group (mapk14a, mapk11, mapk14b, mapk12a, mapk13, 124999917 [P38], zgc:171775)
- mapk14a group -> fosaa group
- the complex of myd88 + 125013650 [TIRAP] -> traf6
- tab1 --- tab2; map3k7
- the complex of ikbkb + 125018358 [IKBKA]/125022650 [IKBKA] + ikbkg -> nfkb1
- tlr5a -> myd88
- ripk1l -| traf6
- map3k8 -| nfkb1
- map3k8 phosphorylates map2k1/map2k2a/map2k2b
- map2k1/map2k2a/map2k2b phosphorylates mapk3/mapk1
- mapk3/mapk1 -> fosaa group
- tlr3 -> ticam1
- ticam1 -> traf3; the complex of traf6 + ripk1l
- the complex of traf6 + ripk1l -> map3k7
- traf3 -> the complex of tbk1 + ikbke
- the complex of tbk1 + ikbke -> irf7; irf3 (phosphorylation)
- irf3 => 125016114 [TNFRSF5]; 125019111 [CXCL9]
- tlr7/125018774 [TLR7]/125017184 [TLR8] --- myd88
- myd88 -> irak1
- irak4 --- traf6
- irak4 -> irak1 (phosphorylation)
- irak1 -> irf7 (phosphorylation)
- traf6 -> irf7 (phosphorylation)
- 125018358 [IKBKA]/125022650 [IKBKA] phosphorylates irf7
- jak1 -> the complex of irf9 + stat2 + stat1a/125017356 [STAT1]
- tyk2 -> the complex of irf9 + stat2 + stat1a/125017356 [STAT1]
- stat1a/125017356 [STAT1] => 125019111 [CXCL9]

Genes
- 125009384: phosphatidylinositol-4,5-bisphosphate 3-kinase catalytic subunit alpha/beta/delta [K00922; EC 2.7.1.153]
- 125010793: phosphatidylinositol-4,5-bisphosphate 3-kinase catalytic subunit alpha/beta/delta [K00922; EC 2.7.1.153]
- pik3cb (125013336): phosphatidylinositol 4,5-bisphosphate 3-kinase catalytic subunit beta isoform isoform X1 [K00922; EC 2.7.1.153]
- pik3cd (125024403): phosphatidylinositol 4,5-bisphosphate 3-kinase catalytic subunit delta isoform isoform X1 [K00922; EC 2.7.1.153]
- ctsk (125016158): cathepsin K [K01371; EC 3.4.22.38]
- 125020404: procathepsin L-like [K01371; EC 3.4.22.38]
- fadd (125005173): protein FADD [K02373]
- nfkb1 (125007804): nuclear factor NF-kappa-B p105 subunit isoform X1 [K02580]
- pik3r1 (124996387): phosphatidylinositol 3-kinase regulatory subunit alpha [K02649]
- pik3r3b (125009281): phosphoinositide-3-kinase, regulatory subunit 3b (gamma) [K02649]
- 125009744: phosphoinositide-3-kinase regulatory subunit alpha/beta/delta [K02649]
- pik3r2 (125010445): phosphatidylinositol 3-kinase regulatory subunit beta isoform X1 [K02649]
- 125011199: phosphoinositide-3-kinase regulatory subunit alpha/beta/delta [K02649]
- 125012779: phosphoinositide-3-kinase regulatory subunit alpha/beta/delta [K02649]
- ripk1l (125011224): receptor-interacting serine/threonine-protein kinase 1 isoform X1 [K02861; EC 2.7.11.1]
- tnfa (125020172): tumor necrosis factor a (TNF superfamily, member 2) [K03156]
- 125016114: tumor necrosis factor receptor superfamily member 5 [K03160]
- traf3 (125023691): TNF receptor-associated factor 3 [K03174]
- traf6 (125005122): TNF receptor-associated factor 6 [K03175; EC 2.3.2.27]
- map2k1 (125015166): dual specificity mitogen-activated protein kinase kinase 1 [K04368; EC 2.7.12.2]
- map2k2a (125009454): dual specificity mitogen-activated protein kinase kinase 2a [K04369; EC 2.7.12.2]
- map2k2b (125010654): LOW QUALITY PROTEIN: dual specificity mitogen-activated protein kinase kinase 2b [K04369; EC 2.7.12.2]
- mapk3 (124997478): mitogen-activated protein kinase 3 [K04371; EC 2.7.11.24]
- mapk1 (125012106): mitogen-activated protein kinase 1 [K04371; EC 2.7.11.24]
- 124999159: protein C-Fos-like [K04379]
- 124999160: protein C-Fos-like [K04379]
- fosaa (125023193): protein C-Fos [K04379]
- 124998073: ras-related C3 botulinum toxin substrate 1 [K04392]
- 125023006: ras-related C3 botulinum toxin substrate 1-like [K04392]
- casp10 (125018228): caspase-8 isoform X1 [K04398; EC 3.4.22.61]
- tab1 (125003854): TGF-beta-activated kinase 1 and MAP3K7-binding protein 1 isoform X1 [K04403]
- tab2 (124998805): TGF-beta-activated kinase 1 and MAP3K7-binding protein 2 isoform X1 [K04404]
- map3k8 (124996063): mitogen-activated protein kinase kinase kinase 8 [K04415; EC 2.7.11.25]
- map3k7 (124998932): mitogen-activated protein kinase kinase kinase 7 isoform X1 [K04427; EC 2.7.11.25]
- map2k4a (124997914): dual specificity mitogen-activated protein kinase kinase 4a isoform X1 [K04430; EC 2.7.12.2]
- map2k4b (125022013): dual specificity mitogen-activated protein kinase kinase 4b isoform X1 [K04430; EC 2.7.12.2]
- map2k7 (125003975): dual specificity mitogen-activated protein kinase kinase 7 isoform X1 [K04431; EC 2.7.12.2]
- 124998191: mitogen-activated protein kinase kinase 6 [K04433; EC 2.7.12.2]
- map2k6 (125022674): dual specificity mitogen-activated protein kinase kinase 6 [K04433; EC 2.7.12.2]
- mapk10 (124997018): mitogen-activated protein kinase 10 isoform X1 [K04440; EC 2.7.11.24]
- mapk9 (125008712): mitogen-activated protein kinase 9 [K04440; EC 2.7.11.24]
- mapk8a (125019343): mitogen-activated protein kinase 8 isoform X1 [K04440; EC 2.7.11.24]
- mapk8b (125022122): mitogen-activated protein kinase 8 isoform X1 [K04440; EC 2.7.11.24]
- mapk14a (124997305): mitogen-activated protein kinase 14A isoform X1 [K04441; EC 2.7.11.24]
- mapk11 (124999916): mitogen-activated protein kinase 11 [K04441; EC 2.7.11.24]
- 124999917: p38 MAP kinase [K04441; EC 2.7.11.24]
- mapk14b (125006555): mitogen-activated protein kinase 14B isoform X1 [K04441; EC 2.7.11.24]
- zgc:171775 (125010906): STKc_p38 domain-containing protein [K04441; EC 2.7.11.24]
- mapk12a (125015404): mitogen-activated protein kinase 12 [K04441; EC 2.7.11.24]
- mapk13 (125019204): mitogen-activated protein kinase 13 [K04441; EC 2.7.11.24]
- june (124996826): JunE proto-oncogene, AP-1 transcription factor subunit [K04448]
- jun (125009453): transcription factor AP-1 [K04448]
- 125010340: transcription factor Jun-like [K04448]
- akt3b (125004613): RAC-gamma serine/threonine-protein kinase [K04456; EC 2.7.11.1]
- akt2 (125013339): RAC-beta serine/threonine-protein kinase [K04456; EC 2.7.11.1]
- akt3a (125018547): RAC-gamma serine/threonine-protein kinase isoform X1 [K04456; EC 2.7.11.1]
- 125020875: RAC serine/threonine-protein kinase [K04456; EC 2.7.11.1]
- akt1 (125023675): RAC-alpha serine/threonine-protein kinase isoform X1 [K04456; EC 2.7.11.1]
- 125018358: inhibitor of nuclear factor kappa-B kinase subunit alpha [K04467; EC 2.7.11.10]
- 125022650: inhibitor of nuclear factor kappa-B kinase subunit alpha [K04467; EC 2.7.11.10]
- 125011696: interleukin 1 beta [K04519]
- irf9 (124995667): interferon regulatory factor 9 isoform X1 [K04693]
- myd88 (124995917): myeloid differentiation primary response protein MyD88 [K04729]
- irak1 (125008809): interleukin-1 receptor-associated kinase 1 [K04730; EC 2.7.11.1]
- irak4 (125014830): interleukin-1 receptor-associated kinase 4 [K04733; EC 2.7.11.1]
- 124999499: NF-kappa-B inhibitor alpha-like [K04734]
- nfkbiab (125024054): nuclear factor of kappa light polypeptide gene enhancer in B-cells inhibitor, alpha B [K04734]
- rela (125010912): transcription factor P65 [K04735]
- tlr1 (125008503): toll-like receptor 1 [K05398]
- bpifcl (125021092): bactericidal permeability-increasing protein isoform X1 [K05399]
- tlr3 (125004803): toll-like receptor 3 [K05401]
- tollip (125005053): toll-interacting protein [K05402]
- 125013650: toll-interleukin 1 receptor (TIR) domain-containing adaptor protein [K05403]
- tlr7 (125017183): toll-like receptor 7 [K05404]
- 125018774: toll-like receptor 7 [K05404]
- zmp:0000001127 (125011367): uncharacterized protein zmp:0000001127 isoform X1 [K05406]
- il12a (125013840): interleukin-12 subunit alpha [K05406]
- tbk1 (125000296): serine/threonine-protein kinase TBK1 [K05410; EC 2.7.11.10]
- irf3 (125022331): interferon regulatory factor 3 isoform X1 [K05411]
- 125019111: C-X-C motif chemokine 9 [K05416]
- il12ba (125007734): interleukin 12Ba isoform X1 [K05425]
- il12b2 (125012641): interleukin-12 subunit beta [K05425]
- il12bb (125021783): interleukin-12 subunit beta [K05425]
- ticam1 (125011467): toll-like receptor adapter molecule 1 [K05842]
- ikbkb (125011866): inhibitor of nuclear factor kappa-B kinase subunit beta [K07209; EC 2.7.11.10]
- ikbkg (125022415): NF-kappa-B essential modulator isoform X1 [K07210]
- ikbke (125007327): inhibitor of nuclear factor kappa-B kinase subunit epsilon [K07211; EC 2.7.11.10]
- irf7 (125014633): interferon regulatory factor 7 [K09447]
- 125004253: permeability factor 2-like [K10030]
- cxcl19 (125006086): C-X-C motif chemokine 19 [K10030]
- 125003751: toll-like receptor 2 [K10159]
- tlr2 (125008678): toll-like receptor 2 isoform X1 [K10159]
- tlr18 (125017001): toll-like receptor 18 [K10159]
- 125023802: toll-like receptor 2 [K10159]
- tlr5a (124999336): toll-like receptor 5 [K10168]
- 125017184: toll-like receptor 8 [K10170]
- jak1 (125008987): Janus kinase 1 [K11217; EC 2.7.10.2]
- tyk2 (124997482): non-receptor tyrosine-protein kinase TYK2 [K11219; EC 2.7.10.2]
- stat1a (125000988): signal transducer and activator of transcription 1a isoform X1 [K11220]
- 125017356: signal transducer and activator of transcription 1-alpha/beta-like isoform X1 [K11220]
- stat2 (125006679): signal transducer and activator of transcription 2 isoform X1 [K11221]
- ccl35.1 (125015096): C-C motif chemokine 4 [K12964]
